Organism: Mus musculus (translated from human by orthology)
Evidence: text mining, prediction, high-throughput screens or automatic expansion of pathway diagrams; not curated as such by hand

Text-mined or predicted regulation:
Fos (Protein c-Fos) regulates transcription of [this gene product] [PAZAR, DoRothEA confidence D; PMID 20139302]
Stat1 regulates transcription of [this gene product] [PAZAR, DoRothEA confidence D; PMID 17558387]
Transcription factors without a cited paper, each regulates transcription of [this gene product]: Arid2, Arid3a, Atf2, Atf7, Cebpz, Esrra, Gm28047, Mef2a, Meis2, Nfyb, Nr1h3, Nr2f6, Pbx2, Rbpj, Six5, Sox9, Srf, Stat5b, Tbx21, Tead2, Tgif2, Usf2 [ReMap, DoRothEA confidence D]; Ctcf [ARACNe-GTEx, PAZAR, DoRothEA confidence D]; E2f1, E2f4, Ets1, Foxa1, Foxp1, Gata3, Hnf4a, Mitf, Tfap2c [PAZAR, DoRothEA confidence D]; Egr1, Spi1 [JASPAR, PAZAR, DoRothEA confidence C]; Myb [RegNetwork, TRED, DoRothEA confidence D]; Nfya, Sp4 [JASPAR, ReMap, DoRothEA confidence C]; Runx1 [HOCOMOCO, PAZAR, DoRothEA confidence C]; Sp2 [ARACNe-GTEx, ReMap, DoRothEA confidence C]; Zbtb33 [HOCOMOCO, JASPAR, ReMap, DoRothEA confidence C]

Target: Nfyc
Identifier: P70353
Protein name: Nuclear transcription factor Y subunit gamma